Pyridoxal 5'-phosphate salvage in Pedobacter terrae

Class: Cofactor metabolism. Proteins placed by automatic annotation (unreviewed entries).

Sub-pathway: pyridoxal 5'-phosphate from pyridoxine 5'-phosphate
Step 1 of 1: pyridoxal 5'-phosphate synthase (EC 1.4.3.5). Genes: pdxH (SAMN05421827_101630, A0A1G7P593)
  pyridoxine 5'-phosphate + O2 = pyridoxal 5'-phosphate + H2O2 [RHEA:15149]
  pyridoxamine 5'-phosphate + O2 + H2O = pyridoxal 5'-phosphate + H2O2 + NH4(+) [RHEA:15817]
